# Carbohydrate digestion and absorption - Ochotona princeps (American pika)
KEGG pathway opi04973
Organism: Ochotona princeps (American pika) (Eukaryotes > Animals > Mammals > Lagomorpha)
Genes are placed on KEGG's reference pathway by orthology. The organism may not use every step.
Class: Organismal Systems > Digestive system

Dietary carbohydrate in humans and omnivorous animals is a major nutrient. The carbohydrates that we ingest vary from the lactose in milk to complex carbohydrates. These carbohydrates are digested to monosaccharides, mostly glucose, galactose and fructose, prior to absorption in the small intestine. Glucose and galactose are initially transported into the enterocyte by SGLT1 located in the apical brush border membrane and then exit through the basolateral membrane by either GLUT2 or exocytosis. In a new model of intestinal glucose absorption, transport by SGLT1 induces rapid insertion and activation of GLUT2 in the brush border membrane by a PKC betaII-dependent mechanism. Moreover, trafficking of apical GLUT2 is rapidly up-regulated by glucose and artificial sweeteners, which act through T1R2 + T1R3/alpha-gustducin to activate PLC-beta2 and PKC-beta II. Fructose is transported separately by the brush border GLUT5 and then released out of the enterocyte into the blood by GLUT2.

Interactions and regulation (reference wiring, genes placed by orthology)
- Key: -> activation, -| inhibition, => induced expression, =| repressed expression, --- binding, -+- dissociation, ..> indirect effect, -/- lost interaction, ... state change.
- D-Fructose -> PIK3R1 group (PIK3R1, PIK3R3, PIK3R2, PIK3CA, PIK3CB, PIK3CD)
- PIK3R1 group -> Phosphatidylinositol-3,4,5-trisphosphate
- Phosphatidylinositol-3,4,5-trisphosphate -> AKT1/AKT3/AKT2
- AKT1/AKT3/AKT2 -> SLC2A5 (indirect effect)
- the complex of TAS1R2 + TAS1R3 -> GNAT3
- GNAT3 -> PLCB3 group (PLCB3, PLCB1, PLCB4, PLCB2)
- PLCB3 group -> Diacylglycerol
- Diacylglycerol -> PRKCB
- PRKCB -> SLC2A2 (indirect effect)

Genes
- GNAT3 (101516127): guanine nucleotide-binding protein G(t) subunit alpha-3 [K19729]
- HK1 (101516172): hexokinase-1 [K00844; EC 2.7.1.1]
- G6PC2 (101516625): glucose-6-phosphatase 2 [K01084; EC 3.1.3.9]
- HKDC1 (101517233): hexokinase HKDC1 [K00844; EC 2.7.1.1]
- PIK3R1 (101517982): phosphatidylinositol 3-kinase regulatory subunit alpha isoform X1 [K02649]
- HK2 (101518316): hexokinase-2 [K00844; EC 2.7.1.1]
- AKT1 (101519021): RAC-alpha serine/threonine-protein kinase [K04456; EC 2.7.11.1]
- PIK3CA (101519449): phosphatidylinositol 4,5-bisphosphate 3-kinase catalytic subunit alpha isoform [K00922; EC 2.7.1.153]
- TAS1R2 (101519543): taste receptor type 1 member 2 [K04625]
- 101519618: LOW QUALITY PROTEIN: lactase-phlorizin hydrolase-like [K01229; EC 3.2.1.108, 3.2.1.62]
- 101519868: lactase-phlorizin hydrolase [K01229; EC 3.2.1.108, 3.2.1.62]
- ATP1B3 (101519981): sodium/potassium-transporting ATPase subunit beta-3 [K01540]
- 101520351: lactase-phlorizin hydrolase-like [K01229; EC 3.2.1.108, 3.2.1.62]
- SI (101520389): sucrase-isomaltase, intestinal [K01203; EC 3.2.1.48, 3.2.1.10]
- PLCB3 (101520538): 1-phosphatidylinositol 4,5-bisphosphate phosphodiesterase beta-3 isoform X2 [K05858; EC 3.1.4.11]
- PRKCB (101523439): protein kinase C beta type isoform X1 [K19662; EC 2.7.11.13]
- PLCB1 (101524349): 1-phosphatidylinositol 4,5-bisphosphate phosphodiesterase beta-1 isoform X1 [K05858; EC 3.1.4.11]
- HK3 (101524409): LOW QUALITY PROTEIN: hexokinase-3 [K00844; EC 2.7.1.1]
- CACNA1D (101524545): voltage-dependent L-type calcium channel subunit alpha-1D isoform X1 [K04851]
- PLCB4 (101524739): 1-phosphatidylinositol 4,5-bisphosphate phosphodiesterase beta-4 isoform X1 [K05858; EC 3.1.4.11]
- ATP1A1 (101525499): sodium/potassium-transporting ATPase subunit alpha-1 isoform X1 [K01539; EC 7.2.2.13]
- G6PC3 (101525551): glucose-6-phosphatase 3 isoform X1 [K01084; EC 3.1.3.9]
- AKT3 (101525801): RAC-gamma serine/threonine-protein kinase isoform X1 [K04456; EC 2.7.11.1]
- ATP1B4 (101526976): protein ATP1B4 isoform X1 [K01540]
- ATP1A3 (101527265): sodium/potassium-transporting ATPase subunit alpha-3 isoform X1 [K01539; EC 7.2.2.13]
- PIK3R3 (101528030): phosphatidylinositol 3-kinase regulatory subunit gamma isoform X1 [K02649]
- ATP1B2 (101528092): sodium/potassium-transporting ATPase subunit beta-2 [K01540]
- SLC5A1 (101528577): sodium/glucose cotransporter 1 isoform X1 [K14158]
- SLC2A5 (101528593): solute carrier family 2, facilitated glucose transporter member 5 [K08143]
- PLCB2 (101529337): 1-phosphatidylinositol 4,5-bisphosphate phosphodiesterase beta-2 [K05858; EC 3.1.4.11]
- TAS1R3 (101529420): taste receptor type 1 member 3 [K04626]
- ATP1A2 (101529459): sodium/potassium-transporting ATPase subunit alpha-2 isoform X1 [K01539; EC 7.2.2.13]
- 101529874: sodium/potassium-transporting ATPase subunit alpha-4 [K01539; EC 7.2.2.13]
- G6PC1 (101531051): glucose-6-phosphatase [K01084; EC 3.1.3.9]
- ATP1B1 (101531594): sodium/potassium-transporting ATPase subunit beta-1 [K01540]
- 101531923: probable maltase-glucoamylase 2 [K12047; EC 3.2.1.20, 3.2.1.3]
- 101532167: maltase-glucoamylase, intestinal [K12047; EC 3.2.1.20, 3.2.1.3]
- 101532276: pancreatic alpha-amylase [K01176; EC 3.2.1.1]
- PIK3R2 (101532354): phosphatidylinositol 3-kinase regulatory subunit beta [K02649]
- PIK3CB (101533024): phosphatidylinositol 4,5-bisphosphate 3-kinase catalytic subunit beta isoform [K00922; EC 2.7.1.153]
- AKT2 (101533296): RAC-beta serine/threonine-protein kinase [K04456; EC 2.7.11.1]
- SLC2A2 (101533428): solute carrier family 2, facilitated glucose transporter member 2 [K07593]
- PIK3CD (101533851): phosphatidylinositol 4,5-bisphosphate 3-kinase catalytic subunit delta isoform isoform X3 [K00922; EC 2.7.1.153]
- SLC37A4 (101535606): glucose-6-phosphate exchanger SLC37A4 isoform X1 [K08171]

Compounds on the reference map, across all species
CO2; D-Glucose; Acetate; Calcium cation; Sucrose; D-Glucose 6-phosphate; D-Fructose; D-Galactose; Propanoate; Diacylglycerol; Maltose; Potassium cation; Lactose; Butanoic acid; Hydrogen; Starch; Xylan; Pectin; Cellulose; Sodium cation; Fructan; Maltotriose; Limit dextrin; Phosphatidylinositol-3,4,5-trisphosphate; Gum arabic; Saccharin sodium anhydrous; Sucralose

Related pathways
- Tight junction; Taste transduction; Salivary secretion; Pancreatic secretion
